Molybdopterin biosynthesis in Tsukamurella asaccharolytica

Class: Cofactor biosynthesis. Proteins placed by automatic annotation (unreviewed entries).

Member: molybdopterin molybdotransferase (EC 2.10.1.1). Genes: FK529_15060 (A0A5C5R732), FK529_13075 (A0A5C5R7F9), FK529_00815 (A0A5C5RGD0)
  adenylyl-molybdopterin + molybdate = Mo-molybdopterin + AMP + H(+) [RHEA:35047]
Member: GTP 3',8-cyclase (EC 4.1.99.22). Genes: moaA (FK529_12510, A0A5C5R6X0)
  GTP + AH2 + S-adenosyl-L-methionine = (8S)-3',8-cyclo-7,8-dihydroguanosine 5'-triphosphate + 5'-deoxyadenosine + L-methionine + A + H(+) [RHEA:49576]
Other members. Genes: moaC (FK529_12485, A0A5C5R8Q4), FK529_12490 (A0A5C5R9M3)
